Organism: Pyrus bretschneideri
Source: PlantRegMap
Method: promoter scan with the factor's binding motif, no further support

Genes with the motif in their promoter (59):
Pbr000472.1, Pbr000879.2, Pbr001137.1, Pbr002410.1, Pbr004400.1, Pbr005841.1, Pbr006239.1, Pbr008713.1, Pbr010278.1, Pbr010600.1, Pbr011468.1, Pbr011991.1, Pbr012249.1, Pbr012274.3, Pbr012855.1, Pbr013258.1, Pbr013453.1, Pbr013461.1, Pbr013616.1, Pbr014728.1, Pbr014856.1, Pbr015308.1, Pbr018157.1, Pbr018635.1, Pbr018685.1,
Pbr019280.1, Pbr020974.1, Pbr021231.1, Pbr021643.1, Pbr023786.1, Pbr023970.1, Pbr024017.1, Pbr024581.1, Pbr024781.1, Pbr025002.1, Pbr027995.1, Pbr028829.1, Pbr029371.1, Pbr030168.1, Pbr030461.1, Pbr032960.1, Pbr033474.1, Pbr033635.1, Pbr033887.2, Pbr034762.1, Pbr035710.1, Pbr036251.2, Pbr037159.1, Pbr037786.1, Pbr038209.1,
Pbr038250.1, Pbr038629.1, Pbr039852.1, Pbr040076.1, Pbr040337.1, Pbr040626.1, Pbr040745.1, Pbr041299.1, Pbr041491.1

Regulon: Pbr018781.2 targets
